Organism: Amaricoccus macauensis. Proteins placed by automatic annotation (unreviewed entries).

Sub-pathway: L-glutamate from L-proline
Step 2 of 2: L-glutamate gamma-semialdehyde dehydrogenase (EC 1.2.1.88); proline dehydrogenase (EC 1.5.5.2). Genes: HNP73_002319 (A0A840SSS3)
  L-glutamate 5-semialdehyde + NAD(+) + H2O = L-glutamate + NADH + 2 H(+) [RHEA:30235]
  L-proline + a quinone = (S)-1-pyrroline-5-carboxylate + a quinol + H(+) [RHEA:23784]

Pathway: L-proline degradation into L-glutamate (amino-acid degradation) in Amaricoccus macauensis.
